(S)-allantoin degradation in Arabidopsis thaliana

Class: Nitrogen metabolism. Proteins placed by automatic annotation (unreviewed entries).

Sub-pathway: allantoate from (S)-allantoin
Step 1 of 1: allantoinase (EC 3.5.2.5). Genes: ALN (At4g04955, A0A1P8B436)
  (S)-allantoin + H2O = allantoate + H(+) [RHEA:17029]
